Cell Envelope Biosynthesis in Hyunsoonleella jejuensis DSM 21035
Subsystem of EMBL GEMs Hyunsoonleella jejuensis DSM 21035, a genome-scale metabolic model of Hyunsoonleella jejuensis DSM 21035. It holds 118 reactions and 33 genes.
The model file names no subsystems; reactions are grouped by the subsystem or pathway that their identifiers have in BiGG, VMH, KEGG or MetaCyc, so a group may be only a fragment of its pathway.

1. 3-oxoacyl-[acyl-carrier-protein] reductase (n-C4:0) (3OAR40), EC 1.1.1.100
   Acetoacetyl-ACP + H+ + Nicotinamide adenine dinucleotide phosphate - reduced ⇌ (3R)-3-Hydroxyacyl-[acyl-carrier protein] + Nicotinamide adenine dinucleotide phosphate  (cytosol)
   Genes: WP_092578447.1 or WP_092579329.1

2. 3-hydroxyacyl-[acyl-carrier-protein] dehydratase (n-C4:0) (3HAD40), EC 4.2.1.58
   (3R)-3-Hydroxyacyl-[acyl-carrier protein] → But-2-enoyl-[acyl-carrier protein] + H2O  (cytosol)

3. Enoyl-[acyl-carrier-protein] reductase (NADH) (n-C4:0) (EAR40x), EC 2.3.1.-
   But-2-enoyl-[acyl-carrier protein] + H+ + Nicotinamide adenine dinucleotide - reduced → Butyryl-ACP (n-C4:0ACP) + Nicotinamide adenine dinucleotide  (cytosol)
   Genes: WP_092577317.1 or WP_092580745.1

4. 3-oxoacyl-[acyl-carrier-protein] synthase (n-C6:0) (3OAS60), EC 2.3.1.86
   Butyryl-ACP (n-C4:0ACP) + H+ + Malonyl-[acyl-carrier protein] → 3-Oxohexanoyl-[acyl-carrier protein] + Acyl carrier protein + CO2  (cytosol)
   Genes: WP_092574976.1 or WP_092575070.1

5. 3-oxoacyl-[acyl-carrier-protein] reductase (n-C6:0) (3OAR60), EC 2.3.1.86
   3-Oxohexanoyl-[acyl-carrier protein] + H+ + Nicotinamide adenine dinucleotide phosphate - reduced ⇌ (R)-3-Hydroxyhexanoyl-[acyl-carrier protein] + Nicotinamide adenine dinucleotide phosphate  (cytosol)
   Genes: WP_092578447.1 or WP_092579329.1

6. 3-hydroxyacyl-[acyl-carrier-protein] dehydratase (n-C6:0) (3HAD60), EC 4.2.1.59
   (R)-3-Hydroxyhexanoyl-[acyl-carrier protein] → H2O + Trans-Hex-2-enoyl-[acyl-carrier protein]  (cytosol)

7. Enoyl-[acyl-carrier-protein] reductase (NADH) (n-C6:0) (EAR60x), EC 2.3.1.-
   H+ + Nicotinamide adenine dinucleotide - reduced + Trans-Hex-2-enoyl-[acyl-carrier protein] → Hexanoyl-ACP (n-C6:0ACP) + Nicotinamide adenine dinucleotide  (cytosol)
   Genes: WP_092577317.1 or WP_092580745.1

8. 3-oxoacyl-[acyl-carrier-protein] synthase (n-C8:0) (3OAS80), EC 2.3.1.86
   H+ + Hexanoyl-ACP (n-C6:0ACP) + Malonyl-[acyl-carrier protein] → 3-Oxooctanoyl-[acyl-carrier protein] + Acyl carrier protein + CO2  (cytosol)
   Genes: WP_092574976.1 or WP_092575070.1

9. 3-oxoacyl-[acyl-carrier-protein] reductase (n-C8:0) (3OAR80), EC 2.3.1.86
   3-Oxooctanoyl-[acyl-carrier protein] + H+ + Nicotinamide adenine dinucleotide phosphate - reduced ⇌ (R)-3-Hydroxyoctanoyl-[acyl-carrier protein] + Nicotinamide adenine dinucleotide phosphate  (cytosol)
   Genes: WP_092578447.1 or WP_092579329.1

10. 3-hydroxyacyl-[acyl-carrier-protein] dehydratase (n-C8:0) (3HAD80), EC 4.2.1.59
   (R)-3-Hydroxyoctanoyl-[acyl-carrier protein] → H2O + Trans-Oct-2-enoyl-[acyl-carrier protein]  (cytosol)

11. Enoyl-[acyl-carrier-protein] reductase (NADH) (n-C8:0) (EAR80x), EC 2.3.1.-
   H+ + Nicotinamide adenine dinucleotide - reduced + Trans-Oct-2-enoyl-[acyl-carrier protein] → Nicotinamide adenine dinucleotide + Octanoyl-ACP (n-C8:0ACP)  (cytosol)
   Genes: WP_092577317.1 or WP_092580745.1

12. 3-oxoacyl-[acyl-carrier-protein] synthase (n-C10:0) (3OAS100), EC 2.3.1.86
   H+ + Malonyl-[acyl-carrier protein] + Octanoyl-ACP (n-C8:0ACP) → 3-Oxodecanoyl-[acyl-carrier protein] + Acyl carrier protein + CO2  (cytosol)
   Genes: WP_092574976.1 or WP_092575070.1

13. 3-oxoacyl-[acyl-carrier-protein] reductase (n-C10:0) (3OAR100), EC 2.3.1.86
   3-Oxodecanoyl-[acyl-carrier protein] + H+ + Nicotinamide adenine dinucleotide phosphate - reduced ⇌ (R)-3-Hydroxydecanoyl-[acyl-carrier protein] + Nicotinamide adenine dinucleotide phosphate  (cytosol)
   Genes: WP_092578447.1 or WP_092579329.1

14. 3-hydroxyacyl-[acyl-carrier-protein] dehydratase (n-C10:0) (3HAD100), EC 4.2.1.59
   (R)-3-Hydroxydecanoyl-[acyl-carrier protein] → H2O + Trans-Dec-2-enoyl-[acyl-carrier protein]  (cytosol)

15. Enoyl-[acyl-carrier-protein] reductase (NADH) (n-C10:0) (EAR100x), EC 2.3.1.-
   H+ + Nicotinamide adenine dinucleotide - reduced + Trans-Dec-2-enoyl-[acyl-carrier protein] → Decanoyl-ACP (n-C10:0ACP) + Nicotinamide adenine dinucleotide  (cytosol)
   Genes: WP_092577317.1 or WP_092580745.1

16. 3-oxoacyl-[acyl-carrier-protein] synthase (n-C12:0) (3OAS120), EC 2.3.1.86
   Decanoyl-ACP (n-C10:0ACP) + H+ + Malonyl-[acyl-carrier protein] → 3-Oxododecanoyl-[acyl-carrier protein] + Acyl carrier protein + CO2  (cytosol)
   Genes: WP_092574976.1 or WP_092575070.1

17. 3-oxoacyl-[acyl-carrier-protein] reductase (n-C12:0) (3OAR120), EC 2.3.1.86
   3-Oxododecanoyl-[acyl-carrier protein] + H+ + Nicotinamide adenine dinucleotide phosphate - reduced ⇌ (R)-3-Hydroxydodecanoyl-[acyl-carrier protein] + Nicotinamide adenine dinucleotide phosphate  (cytosol)
   Genes: WP_092578447.1 or WP_092579329.1

18. 3-hydroxyacyl-[acyl-carrier-protein] dehydratase (n-C12:0) (3HAD120), EC 4.2.1.59
   (R)-3-Hydroxydodecanoyl-[acyl-carrier protein] → H2O + Trans-Dodec-2-enoyl-[acyl-carrier protein]  (cytosol)

19. Enoyl-[acyl-carrier-protein] reductase (NADH) (n-C12:0) (EAR120x), EC 2.3.1.-
   H+ + Nicotinamide adenine dinucleotide - reduced + Trans-Dodec-2-enoyl-[acyl-carrier protein] → Dodecanoyl-ACP (n-C12:0ACP) + Nicotinamide adenine dinucleotide  (cytosol)
   Genes: WP_092577317.1 or WP_092580745.1

20. 3-oxoacyl-[acyl-carrier-protein] synthase (n-C14:0) (3OAS140), EC 2.3.1.86
   Dodecanoyl-ACP (n-C12:0ACP) + H+ + Malonyl-[acyl-carrier protein] → 3-Oxotetradecanoyl-[acyl-carrier protein] + Acyl carrier protein + CO2  (cytosol)
   Genes: WP_092574976.1 or WP_092575070.1

21. 3-oxoacyl-[acyl-carrier-protein] reductase (n-C14:0) (3OAR140), EC 2.3.1.86
   3-Oxotetradecanoyl-[acyl-carrier protein] + H+ + Nicotinamide adenine dinucleotide phosphate - reduced ⇌ (R)-3-Hydroxytetradecanoyl-[acyl-carrier protein] + Nicotinamide adenine dinucleotide phosphate  (cytosol)
   Genes: WP_092578447.1 or WP_092579329.1

22. 3-hydroxyacyl-[acyl-carrier-protein] dehydratase (n-C14:0) (3HAD140), EC 4.2.1.59
   (R)-3-Hydroxytetradecanoyl-[acyl-carrier protein] → H2O + Trans-Tetradec-2-enoyl-[acyl-carrier protein]  (cytosol)

23. Enoyl-[acyl-carrier-protein] reductase (NADH) (n-C14:0) (EAR140x), EC 2.3.1.-
   H+ + Nicotinamide adenine dinucleotide - reduced + Trans-Tetradec-2-enoyl-[acyl-carrier protein] → Myristoyl-ACP (n-C14:0ACP) + Nicotinamide adenine dinucleotide  (cytosol)
   Genes: WP_092577317.1 or WP_092580745.1

24. 3-oxoacyl-[acyl-carrier-protein] synthase (n-C16:0) (3OAS160), EC 2.3.1.86
   H+ + Malonyl-[acyl-carrier protein] + Myristoyl-ACP (n-C14:0ACP) → 3-Oxohexadecanoyl-[acyl-carrier protein] + Acyl carrier protein + CO2  (cytosol)
   Genes: WP_092574976.1 or WP_092575070.1

25. 3-oxoacyl-[acyl-carrier-protein] reductase (n-C16:0) (3OAR160), EC 2.3.1.86
   3-Oxohexadecanoyl-[acyl-carrier protein] + H+ + Nicotinamide adenine dinucleotide phosphate - reduced ⇌ R-3-hydroxypalmitoyl-[acyl-carrier protein] + Nicotinamide adenine dinucleotide phosphate  (cytosol)
   Genes: WP_092578447.1 or WP_092579329.1

26. 3-hydroxyacyl-[acyl-carrier-protein] dehydratase (n-C16:0) (3HAD160), EC 4.2.1.59
   R-3-hydroxypalmitoyl-[acyl-carrier protein] → H2O + Trans-Hexadec-2-enoyl-[acyl-carrier protein]  (cytosol)

27. Enoyl-[acyl-carrier-protein] reductase (NADH) (n-C16:0) (EAR160x), EC 1.3.1.9
   H+ + Nicotinamide adenine dinucleotide - reduced + Trans-Hexadec-2-enoyl-[acyl-carrier protein] → Nicotinamide adenine dinucleotide + Palmitoyl-ACP (n-C16:0ACP)  (cytosol)
   Genes: WP_092577317.1 or WP_092580745.1

28. 3-oxoacyl-[acyl-carrier-protein] synthase (n-C18:0) (3OAS180), EC 2.3.1.41
   H+ + Malonyl-[acyl-carrier protein] + Palmitoyl-ACP (n-C16:0ACP) → 3-Oxooctadecanoyl-[acyl-carrier protein] + Acyl carrier protein + CO2  (cytosol)
   Genes: WP_092574976.1 or WP_092575070.1

29. 3-oxoacyl-[acyl-carrier-protein] reductase (n-C18:0) (3OAR180), EC 1.1.1.100
   3-Oxooctadecanoyl-[acyl-carrier protein] + H+ + Nicotinamide adenine dinucleotide phosphate - reduced ⇌ (R)-3-Hydroxyoctadecanoyl-[acyl-carrier protein] + Nicotinamide adenine dinucleotide phosphate  (cytosol)
   Genes: WP_092578447.1 or WP_092579329.1

30. 3-hydroxyacyl-[acyl-carrier-protein] dehydratase (n-C18:0) (3HAD180), EC 4.2.1.61
   (R)-3-Hydroxyoctadecanoyl-[acyl-carrier protein] → H2O + Trans-octadec-2-enoyl-[acyl-carrier protein]  (cytosol)

31. Enoyl-[acyl-carrier-protein] reductase (NADH) (n-C18:0) (EAR180x), EC 1.3.1.9
   H+ + Nicotinamide adenine dinucleotide - reduced + Trans-octadec-2-enoyl-[acyl-carrier protein] → Nicotinamide adenine dinucleotide + Octadecanoyl-ACP (n-C18:0ACP)  (cytosol)
   Genes: WP_092577317.1 or WP_092580745.1

32. Enoyl-[acyl-carrier-protein] reductase (NADPH) (n-C18:0) (EAR180y), EC 1.3.1.10
   H+ + Nicotinamide adenine dinucleotide phosphate - reduced + Trans-octadec-2-enoyl-[acyl-carrier protein] → Nicotinamide adenine dinucleotide phosphate + Octadecanoyl-ACP (n-C18:0ACP)  (cytosol)
   Genes: WP_092580745.1

33. Acyl-[acyl-carrier-protein] synthetase (n-C14:0) (AACPS1), EC 6.2.1.20
   Acyl carrier protein + ATP + Tetradecanoate (n-C14:0) → AMP + Myristoyl-ACP (n-C14:0ACP) + Diphosphate  (cytosol)

34. Fatty-acyl-ACP hydrolase (FA140ACPHi), EC 3.1.2.14
   H2O + Myristoyl-ACP (n-C14:0ACP) → Acyl carrier protein + H+ + Tetradecanoate (n-C14:0)  (cytosol)
   Genes: WP_092578355.1

35. Acyl-[acyl-carrier-protein] synthetase  (n-C14:1) (AACPS2), EC 6.2.1.20
   Acyl carrier protein + ATP + Tetradecenoate (n-C14:1) → AMP + Diphosphate + Cis-tetradec-7-enoyl-[acyl-carrier protein] (n-C14:1)  (cytosol)

36. 3-oxoacyl-[acyl-carrier-protein] synthase (n-C16:1) (3OAS161), EC 2.3.1.41
   H+ + Malonyl-[acyl-carrier protein] + Cis-tetradec-7-enoyl-[acyl-carrier protein] (n-C14:1) → 3-oxo-cis-palm-9-eoyl-[acyl-carrier protein] + Acyl carrier protein + CO2  (cytosol)
   Genes: WP_092574976.1 or WP_092575070.1

37. 3-oxoacyl-[acyl-carrier-protein] reductase (n-C16:1) (3OAR161), EC 1.1.1.100
   3-oxo-cis-palm-9-eoyl-[acyl-carrier protein] + H+ + Nicotinamide adenine dinucleotide phosphate - reduced → (R)-3-hydroxy-cis-palm-9-eoyl-[acyl-carrier protein] + Nicotinamide adenine dinucleotide phosphate  (cytosol)
   Genes: WP_092578447.1 or WP_092579329.1

38. 3-hydroxyacyl-[acyl-carrier-protein] dehydratase (n-C16:1) (3HAD161), EC 4.2.1.61
   (R)-3-hydroxy-cis-palm-9-eoyl-[acyl-carrier protein] → H2O + Trans-3-cis-9-palmitoleoyl-[acyl-carrier protein]  (cytosol)

39. Enoyl-[acyl-carrier-protein] reductase (NADH) (n-C16:1) (EAR161x), EC 1.3.1.9
   H+ + Nicotinamide adenine dinucleotide - reduced + Trans-3-cis-9-palmitoleoyl-[acyl-carrier protein] → Cis-hexadec-9-enoyl-[acyl-carrier protein] (n-C16:1) + Nicotinamide adenine dinucleotide  (cytosol)
   Genes: WP_092577317.1 or WP_092580745.1

40. 3-oxoacyl-[acyl-carrier-protein] synthase (n-C18:1) (3OAS181), EC 2.3.1.179
   H+ + Cis-hexadec-9-enoyl-[acyl-carrier protein] (n-C16:1) + Malonyl-[acyl-carrier protein] → 3-oxo-cis-vacc-11-enoyl-[acyl-carrier protein] + Acyl carrier protein + CO2  (cytosol)
   Genes: WP_092574976.1 or WP_092575070.1

41. 3-oxoacyl-[acyl-carrier-protein] reductase (n-C18:1) (3OAR181), EC 1.1.1.100
   3-oxo-cis-vacc-11-enoyl-[acyl-carrier protein] + H+ + Nicotinamide adenine dinucleotide phosphate - reduced → (R)-3-hydroxy-cis-vacc-11-enoyl-[acyl-carrier protein] + Nicotinamide adenine dinucleotide phosphate  (cytosol)
   Genes: WP_092578447.1 or WP_092579329.1

42. 3-hydroxyacyl-[acyl-carrier-protein] dehydratase (n-C18:1) (3HAD181), EC 4.2.1.61
   (R)-3-hydroxy-cis-vacc-11-enoyl-[acyl-carrier protein] → H2O + Trans-3-cis-11-vacceoyl-[acyl-carrier protein]  (cytosol)

43. Enoyl-[acyl-carrier-protein] reductase (NADH) (n-C18:1) (EAR181x), EC 1.3.1.9
   H+ + Nicotinamide adenine dinucleotide - reduced + Trans-3-cis-11-vacceoyl-[acyl-carrier protein] → Nicotinamide adenine dinucleotide + Cis-octadec-11-enoyl-[acyl-carrier protein] (n-C18:1)  (cytosol)
   Genes: WP_092577317.1 or WP_092580745.1

44. Enoyl-[acyl-carrier-protein] reductase (NADPH) (n-C18:1) (EAR181y), EC 1.3.1.10
   H+ + Nicotinamide adenine dinucleotide phosphate - reduced + Trans-3-cis-11-vacceoyl-[acyl-carrier protein] → Nicotinamide adenine dinucleotide phosphate + Cis-octadec-11-enoyl-[acyl-carrier protein] (n-C18:1)  (cytosol)
   Genes: WP_092580745.1

45. Acyl-[acyl-carrier-protein] synthetase  (n-C12:0) (AACPS7), EC 6.2.1.
   Acyl carrier protein + ATP + Dodecanoate (n-C12:0) → AMP + Dodecanoyl-ACP (n-C12:0ACP) + Diphosphate  (cytosol)

46. Fatty-acyl-ACP hydrolase (FA120ACPHi), EC 3.1.2.21
   Dodecanoyl-ACP (n-C12:0ACP) + H2O → Acyl carrier protein + Dodecanoate (n-C12:0) + H+  (cytosol)
   Genes: WP_092578355.1

47. Acyl-[acyl-carrier-protein] synthetase  (n-C10:0) (AACPS8), EC 6.2.1.20
   Acyl carrier protein + ATP + Decanoate (n-C10:0) → AMP + Decanoyl-ACP (n-C10:0ACP) + Diphosphate  (cytosol)

48. Fatty-acyl-ACP hydrolase (FA100ACPHi), EC 3.1.2.21
   Decanoyl-ACP (n-C10:0ACP) + H2O → Acyl carrier protein + Decanoate (n-C10:0) + H+  (cytosol)
   Genes: WP_092578355.1

49. Acyl-[acyl-carrier-protein] synthetase  (n-C8:0) (AACPS9), EC 6.2.1.
   Acyl carrier protein + ATP + Octanoate (n-C8:0) → AMP + Octanoyl-ACP (n-C8:0ACP) + Diphosphate  (cytosol)

50. Fatty-acyl-ACP hydrolase (FA80ACPHi), EC 3.1.2.21
   H2O + Octanoyl-ACP (n-C8:0ACP) → Acyl carrier protein + H+ + Octanoate (n-C8:0)  (cytosol)
   Genes: WP_092578355.1

51. Fatty-acyl-ACP hydrolase (FA161ACPHi), EC 3.1.2.14
   H2O + Cis-hexadec-9-enoyl-[acyl-carrier protein] (n-C16:1) → Acyl carrier protein + H+ + Hexadecenoate (n-C16:1)  (cytosol)
   Genes: WP_092578355.1

52. Enoyl-[acyl-carrier-protein] reductase (NADPH) (n-C16:1) (EAR161y), EC 1.3.1.10
   H+ + Nicotinamide adenine dinucleotide phosphate - reduced + Trans-3-cis-9-palmitoleoyl-[acyl-carrier protein] → Cis-hexadec-9-enoyl-[acyl-carrier protein] (n-C16:1) + Nicotinamide adenine dinucleotide phosphate  (cytosol)
   Genes: WP_092580745.1

53. Fatty-acyl-ACP hydrolase (FA141ACPHi), EC 3.1.2.14
   H2O + Cis-tetradec-7-enoyl-[acyl-carrier protein] (n-C14:1) → Acyl carrier protein + H+ + Tetradecenoate (n-C14:1)  (cytosol)
   Genes: WP_092578355.1

54. Fatty-acyl-ACP hydrolase (FA160ACPHi), EC 3.1.2.14
   H2O + Palmitoyl-ACP (n-C16:0ACP) → Acyl carrier protein + H+ + Hexadecanoate (n-C16:0)  (cytosol)
   Genes: WP_092578355.1

55. Enoyl-[acyl-carrier-protein] reductase (NADPH) (n-C16:0) (EAR160y), EC 1.3.1.10
   H+ + Nicotinamide adenine dinucleotide phosphate - reduced + Trans-Hexadec-2-enoyl-[acyl-carrier protein] → Nicotinamide adenine dinucleotide phosphate + Palmitoyl-ACP (n-C16:0ACP)  (cytosol)
   Genes: WP_092580745.1

56. Enoyl-[acyl-carrier-protein] reductase (NADPH) (n-C14:0) (EAR140y), EC 2.3.1.86
   H+ + Nicotinamide adenine dinucleotide phosphate - reduced + Trans-Tetradec-2-enoyl-[acyl-carrier protein] → Myristoyl-ACP (n-C14:0ACP) + Nicotinamide adenine dinucleotide phosphate  (cytosol)
   Genes: WP_092580745.1

57. Enoyl-[acyl-carrier-protein] reductase (NADPH) (n-C12:0) (EAR120y), EC 2.3.1.86
   H+ + Nicotinamide adenine dinucleotide phosphate - reduced + Trans-Dodec-2-enoyl-[acyl-carrier protein] → Dodecanoyl-ACP (n-C12:0ACP) + Nicotinamide adenine dinucleotide phosphate  (cytosol)
   Genes: WP_092580745.1

58. Enoyl-[acyl-carrier-protein] reductase (NADPH) (n-C10:0) (EAR100y), EC 2.3.1.86
   H+ + Nicotinamide adenine dinucleotide phosphate - reduced + Trans-Dec-2-enoyl-[acyl-carrier protein] → Decanoyl-ACP (n-C10:0ACP) + Nicotinamide adenine dinucleotide phosphate  (cytosol)
   Genes: WP_092580745.1

59. Trans-2-decenoyl-ACP isomerase (T2DECAI)
   Trans-Dec-2-enoyl-[acyl-carrier protein] ⇌ Cis-dec-3-enoyl-[acyl-carrier protein] (n-C10:1)  (cytosol)

60. 3-oxoacyl-[acyl-carrier-protein] synthase (n-C12:1) (3OAS121), EC 2.3.1.41
   Cis-dec-3-enoyl-[acyl-carrier protein] (n-C10:1) + H+ + Malonyl-[acyl-carrier protein] → 3-oxo-cis-dodec-5-enoyl-[acyl-carrier protein] + Acyl carrier protein + CO2  (cytosol)
   Genes: WP_092574976.1 or WP_092575070.1

61. 3-oxoacyl-[acyl-carrier-protein] reductase (n-C12:1) (3OAR121), EC 1.1.1.100
   3-oxo-cis-dodec-5-enoyl-[acyl-carrier protein] + H+ + Nicotinamide adenine dinucleotide phosphate - reduced → (R)-3-hydroxy-cis-dodec-5-enoyl-[acyl-carrier protein] + Nicotinamide adenine dinucleotide phosphate  (cytosol)
   Genes: WP_092578447.1 or WP_092579329.1

62. 3-hydroxyacyl-[acyl-carrier-protein] dehydratase (n-C12:1) (3HAD121), EC 4.2.1.61
   (R)-3-hydroxy-cis-dodec-5-enoyl-[acyl-carrier protein] → H2O + Trans-3-cis-5-dodecenoyl-[acyl-carrier protein]  (cytosol)

63. Enoyl-[acyl-carrier-protein] reductase (NADH) (n-C12:1) (EAR121x), EC 1.3.1.9
   H+ + Nicotinamide adenine dinucleotide - reduced + Trans-3-cis-5-dodecenoyl-[acyl-carrier protein] → Cis-dodec-5-enoyl-[acyl-carrier protein] (n-C12:1) + Nicotinamide adenine dinucleotide  (cytosol)
   Genes: WP_092577317.1 or WP_092580745.1

64. 3-oxoacyl-[acyl-carrier-protein] synthase (n-C14:1) (3OAS141), EC 2.3.1.41
   Cis-dodec-5-enoyl-[acyl-carrier protein] (n-C12:1) + H+ + Malonyl-[acyl-carrier protein] → 3-oxo-cis-myristol-7-eoyl-[acyl-carrier protein] + Acyl carrier protein + CO2  (cytosol)
   Genes: WP_092574976.1 or WP_092575070.1

65. 3-oxoacyl-[acyl-carrier-protein] reductase (n-C14:1) (3OAR141), EC 1.1.1.100
   3-oxo-cis-myristol-7-eoyl-[acyl-carrier protein] + H+ + Nicotinamide adenine dinucleotide phosphate - reduced → (R)-3-hydroxy-cis-myristol-7-eoyl-[acyl-carrier protein] + Nicotinamide adenine dinucleotide phosphate  (cytosol)
   Genes: WP_092578447.1 or WP_092579329.1

66. 3-hydroxyacyl-[acyl-carrier-protein] dehydratase (n-C14:1) (3HAD141), EC 4.2.1.61
   (R)-3-hydroxy-cis-myristol-7-eoyl-[acyl-carrier protein] → H2O + Trans-3-cis-7-myristoleoyl-[acyl-carrier protein]  (cytosol)

67. Enoyl-[acyl-carrier-protein] reductase (NADH) (n-C14:1) (EAR141x), EC 1.3.1.9
   H+ + Nicotinamide adenine dinucleotide - reduced + Trans-3-cis-7-myristoleoyl-[acyl-carrier protein] → Nicotinamide adenine dinucleotide + Cis-tetradec-7-enoyl-[acyl-carrier protein] (n-C14:1)  (cytosol)
   Genes: WP_092577317.1 or WP_092580745.1

68. Enoyl-[acyl-carrier-protein] reductase (NADPH) (n-C14:1) (EAR141y), EC 1.3.1.10
   H+ + Nicotinamide adenine dinucleotide phosphate - reduced + Trans-3-cis-7-myristoleoyl-[acyl-carrier protein] → Nicotinamide adenine dinucleotide phosphate + Cis-tetradec-7-enoyl-[acyl-carrier protein] (n-C14:1)  (cytosol)
   Genes: WP_092580745.1

69. Enoyl-[acyl-carrier-protein] reductase (NADPH) (n-C12:1) (EAR121y), EC 1.3.1.10
   H+ + Nicotinamide adenine dinucleotide phosphate - reduced + Trans-3-cis-5-dodecenoyl-[acyl-carrier protein] → Cis-dodec-5-enoyl-[acyl-carrier protein] (n-C12:1) + Nicotinamide adenine dinucleotide phosphate  (cytosol)
   Genes: WP_092580745.1

70. Enoyl-[acyl-carrier-protein] reductase (NADPH) (n-C8:0) (EAR80y), EC 2.3.1.86
   H+ + Nicotinamide adenine dinucleotide phosphate - reduced + Trans-Oct-2-enoyl-[acyl-carrier protein] → Nicotinamide adenine dinucleotide phosphate + Octanoyl-ACP (n-C8:0ACP)  (cytosol)
   Genes: WP_092580745.1

71. Enoyl-[acyl-carrier-protein] reductase (NADPH) (n-C6:0) (EAR60y), EC 2.3.1.86
   H+ + Nicotinamide adenine dinucleotide phosphate - reduced + Trans-Hex-2-enoyl-[acyl-carrier protein] → Hexanoyl-ACP (n-C6:0ACP) + Nicotinamide adenine dinucleotide phosphate  (cytosol)
   Genes: WP_092580745.1

72. Enoyl-[acyl-carrier-protein] reductase (NADPH) (n-C4:0) (EAR40y), EC 2.3.1.86
   But-2-enoyl-[acyl-carrier protein] + H+ + Nicotinamide adenine dinucleotide phosphate - reduced → Butyryl-ACP (n-C4:0ACP) + Nicotinamide adenine dinucleotide phosphate  (cytosol)
   Genes: WP_092580745.1

73. D-alanine-D-alanine ligase (reversible) (ALAALAr), EC 6.3.2.4
   2 D-Alanine + ATP ⇌ ADP + D-Alanyl-D-alanine + H+ + Phosphate  (cytosol)
   Genes: WP_092578581.1 or WP_092579835.1

74. UDP-N-acetylmuramoyl-L-alanyl-D-glutamyl-meso-2,6-diaminopimeloyl-D-alanyl-D-alanine synthetase (UGMDDS), EC 6.3.2.10
   D-Alanyl-D-alanine + ATP + UDP-N-acetylmuramoyl-L-alanyl-D-gamma-glutamyl-meso-2,6-diaminopimelate → ADP + H+ + Phosphate + UDP-N-acetylmuramoyl-L-alanyl-D-glutamyl-meso-2,6-diaminopimeloyl-D-alanyl-D-alanine  (cytosol)
   Genes: WP_092579266.1

75. Phospho-N-acetylmuramoyl-pentapeptide-transferase (meso-2,6-diaminopimelate) (PAPPT3), EC 2.7.8.13
   Undecaprenyl phosphate + UDP-N-acetylmuramoyl-L-alanyl-D-glutamyl-meso-2,6-diaminopimeloyl-D-alanyl-D-alanine → Undecaprenyl-diphospho-N-acetylmuramoyl-L-alanyl-D-glutamyl-meso-2,6-diaminopimeloyl-D-alanyl-D-alanine + UMP  (cytosol)
   Genes: WP_092576349.1

76. UDP-N-acetylglucosamine-N-acetylmuramyl-(pentapeptide)pyrophosphoryl-undecaprenol N-acetylglucosamine transferase (UAGPT3), EC 2.4.1.227
   UDP-N-acetyl-D-glucosamine + Undecaprenyl-diphospho-N-acetylmuramoyl-L-alanyl-D-glutamyl-meso-2,6-diaminopimeloyl-D-alanyl-D-alanine → H+ + Undecaprenyl-diphospho-N-acetylmuramoyl-(N-acetylglucosamine)-L-ala-D-glu-meso-2,6-diaminopimeloyl-D-ala-D-ala + UDP  (cytosol)
   Genes: WP_092576361.1

77. Fatty-acid-CoA thioesterase (decanoate) (FACOAE100), EC 3.1.2.2
   Decanoyl-CoA (n-C10:0CoA) + H2O → Coenzyme A + Decanoate (n-C10:0) + H+  (cytosol)
   Genes: WP_092575978.1

78. Fatty-acid-CoA thioesterase (dodecanoate) (FACOAE120), EC 3.1.2.2
   Dodecanoyl-CoA (n-C12:0CoA) + H2O → Coenzyme A + Dodecanoate (n-C12:0) + H+  (cytosol)
   Genes: WP_092575978.1

79. Fatty-acid-CoA thioesterase (tetradecanoate) (FACOAE140), EC 3.1.2.2
   H2O + Tetradecanoyl-CoA (n-C14:0CoA) → Coenzyme A + H+ + Tetradecanoate (n-C14:0)  (cytosol)
   Genes: WP_092575978.1 or WP_092578815.1

80. Fatty-acid-CoA thioesterase (hexadecanoate) (FACOAE160), EC 3.1.2.22
   H2O + Palmitoyl-CoA (n-C16:0CoA) → Coenzyme A + H+ + Hexadecanoate (n-C16:0)  (cytosol)
   Genes: WP_092575978.1 or WP_092578815.1

81. Fatty-acid-CoA thioesterase (octadecanoate) (FACOAE180), EC 3.1.2.2
   H2O + Stearoyl-CoA (n-C18:0CoA) → Coenzyme A + H+ + Octadecanoate (n-C18:0)  (cytosol)
   Genes: WP_092575978.1

82. Fatty-acid-CoA thioesterase (octadecenoate) (FACOAE181)
   H2O + Octadecenoyl-CoA (n-C18:1CoA) → Coenzyme A + H+ + Octadecenoate (n-C18:1)  (cytosol)
   Genes: WP_092575978.1

83. Fatty-acid-CoA thioesterase (hexanoate) (FACOAE60)
   H2O + Hexanoyl-CoA (n-C6:0CoA) → Coenzyme A + H+ + Hexanoate (n-C6:0)  (cytosol)
   Genes: WP_092575978.1

84. Fatty-acid-CoA thioesterase (octanoate) (FACOAE80)
   H2O + Octanoyl-CoA (n-C8:0CoA) → Coenzyme A + H+ + Octanoate (n-C8:0)  (cytosol)
   Genes: WP_092575978.1

85. Fatty-acid-CoA ligase (tetradecenoate transport via vectoral Co-A coupling) (FACOAL141t2pp)
   ATP [cytosol] + Coenzyme A [cytosol] + H+ [periplasm] + Tetradecenoate (n-C14:1) [periplasm] → AMP [cytosol] + H+ [cytosol] + Diphosphate [cytosol] + Tetradecenoyl-CoA (n-C14:1CoA) [cytosol]

86. Fatty-acid-CoA thioesterase (tetradecenoate) (FACOAE141)
   H2O + Tetradecenoyl-CoA (n-C14:1CoA) → Coenzyme A + H+ + Tetradecenoate (n-C14:1)  (cytosol)
   Genes: WP_092575978.1

87. Fatty-acid-CoA ligase (hexadecenoate transport via vectoral Co-A coupling) (FACOAL161t2pp)
   ATP [cytosol] + Coenzyme A [cytosol] + H+ [periplasm] + Hexadecenoate (n-C16:1) [periplasm] → AMP [cytosol] + H+ [cytosol] + Hexadecenoyl-CoA (n-C16:1CoA) [cytosol] + Diphosphate [cytosol]

88. Fatty-acid-CoA thioesterase (hexadecenoate) (FACOAE161)
   H2O + Hexadecenoyl-CoA (n-C16:1CoA) → Coenzyme A + H+ + Hexadecenoate (n-C16:1)  (cytosol)
   Genes: WP_092575978.1 or WP_092578815.1

89. Glucosamine-1-phosphate N-acetyltransferase (G1PACT), EC 2.3.1.157
   Acetyl-CoA + D-Glucosamine 1-phosphate → N-Acetyl-D-glucosamine 1-phosphate + Coenzyme A + H+  (cytosol)
   Genes: WP_092578838.1

90. UDP-N-acetylglucosamine diphosphorylase (UAGDP), EC 2.7.7.23
   N-Acetyl-D-glucosamine 1-phosphate + H+ + UTP → Diphosphate + UDP-N-acetyl-D-glucosamine  (cytosol)
   Genes: WP_092578838.1

91. UDP-N-acetylglucosamine 1-carboxyvinyltransferase (UAGCVT), EC 2.5.1.7
   Phosphoenolpyruvate + UDP-N-acetyl-D-glucosamine → Phosphate + UDP-N-acetyl-3-O-(1-carboxyvinyl)-D-glucosamine  (cytosol)
   Genes: WP_092580672.1

92. UDP-N-acetylenolpyruvoylglucosamine reductase (UAPGR), EC 1.3.1.98
   H+ + Nicotinamide adenine dinucleotide phosphate - reduced + UDP-N-acetyl-3-O-(1-carboxyvinyl)-D-glucosamine → Nicotinamide adenine dinucleotide phosphate + UDP-N-acetylmuramate  (cytosol)
   Genes: WP_092577716.1

93. UDP-N-acetylmuramoyl-L-alanine synthetase (UAMAS), EC 6.3.2.8
   L-Alanine + ATP + UDP-N-acetylmuramate → ADP + H+ + Phosphate + UDP-N-acetylmuramoyl-L-alanine  (cytosol)
   Genes: WP_092576367.1

94. UDP-N-acetylmuramoyl-L-alanyl-D-glutamate synthetase (UAMAGS), EC 6.3.2.9
   ATP + D-Glutamate + UDP-N-acetylmuramoyl-L-alanine → ADP + H+ + Phosphate + UDP-N-acetylmuramoyl-L-alanyl-D-glutamate  (cytosol)
   Genes: WP_092576352.1

95. UDP-N-acetylmuramoyl-L-alanyl-D-glutamyl-meso-2,6-diaminopimelate synthetase (UAAGDS), EC 6.3.2.13
   Meso-2,6-Diaminoheptanedioate + ATP + UDP-N-acetylmuramoyl-L-alanyl-D-glutamate → ADP + H+ + Phosphate + UDP-N-acetylmuramoyl-L-alanyl-D-gamma-glutamyl-meso-2,6-diaminopimelate  (cytosol)
   Genes: WP_092576347.1

96. Alpha-D-glucose cytidylyltransferase (G1PCTYT), EC 2.7.7.33
   CTP + D-Glucose 1-phosphate + H+ ⇌ Diphosphate + CDP-glucose  (cytosol)

97. CDP glucose 4 6 dehydratase (CDPGLC46DH), EC 4.2.1.45
   CDP-glucose → H2O + CDP-4-dehydro-6-deoxy-D-glucose  (cytosol)

98. CDP 4 dehydro 6 deoxyglucose reductase (CDP4D6DGLCRx)
   H+ + Nicotinamide adenine dinucleotide - reduced + CDP-4-dehydro-6-deoxy-D-glucose → H2O + Nicotinamide adenine dinucleotide + CDP-4-dehydro-3-6-dideoxy-D-glucose  (cytosol)

99. CDP abequose synthase (CDPABEQS)
   H+ + Nicotinamide adenine dinucleotide - reduced + CDP-4-dehydro-3-6-dideoxy-D-glucose → Nicotinamide adenine dinucleotide + CDP-abequose  (cytosol)

100. Abequosyl transferase (UDCPAT)
   CDP-abequose + Undecaprenyl diphosphate galactose-rhamnose-mannose → CDP + H+ + Undecaprenyl diphosphate galactose-rhamnose-mannose-abequose  (cytosol)

101. O-antigen Acetyl-Transferase (OACT)
   Acetyl-CoA + Undecaprenyl diphosphate galactose-rhamnose-mannose-abequose → Coenzyme A + Undecaprenyl diphosphate galactose-rhamnose-mannose-abequose-acetyl  (cytosol)

102. Glucose-1-phosphate thymidylyltransferase (G1PTT), EC 2.7.7.24
   DTTP + D-Glucose 1-phosphate + H+ → DTDPglucose + Diphosphate  (cytosol)
   Genes: WP_092574741.1 or WP_092576757.1

103. DTDPglucose 4,6-dehydratase (TDPGDH), EC 4.2.1.46
   DTDPglucose → DTDP-4-dehydro-6-deoxy-D-glucose + H2O  (cytosol)
   Genes: WP_092574745.1 or WP_092576760.1 or WP_092578260.1

104. DTDP-4-dehydrorhamnose 3,5-epimerase (TDPDRE), EC 5.1.3.13
   DTDP-4-dehydro-6-deoxy-D-glucose → DTDP-4-dehydro-6-deoxy-L-mannose  (cytosol)

105. DTDP-4-dehydrorhamnose reductase (TDPDRR), EC 1.1.1.133
   DTDP-4-dehydro-6-deoxy-L-mannose + H+ + Nicotinamide adenine dinucleotide phosphate - reduced → DTDP-L-rhamnose + Nicotinamide adenine dinucleotide phosphate  (cytosol)

106. Rhamnosyl transferase (UDCPRT)
   DTDP-L-rhamnose + Undecaprenyl diphosphate galactose → DTDP + H+ + Undecaprenyl diphosphate galactose-rhamnose  (cytosol)

107. Mannosyl transferase (UDCPMT)
   GDP-D-mannose + Undecaprenyl diphosphate galactose-rhamnose → GDP + H+ + Undecaprenyl diphosphate galactose-rhamnose-mannose  (cytosol)

108. UTP-glucose-1-phosphate uridylyltransferase (irreversible) (GALUi), EC 2.7.7.9
   D-Glucose 1-phosphate + H+ + UTP → Diphosphate + UDPglucose  (cytosol)
   Genes: WP_092574630.1

109. UDPglucose 6-dehydrogenase (UDPGD), EC 1.1.1.22
   H2O + 2 Nicotinamide adenine dinucleotide + UDPglucose → 3 H+ + 2 Nicotinamide adenine dinucleotide - reduced + UDP-D-glucuronate  (cytosol)
   Genes: WP_092578502.1

110. Glutamine-fructose-6-phosphate transaminase (GF6PTA), EC 2.6.1.16
   D-Fructose 6-phosphate + L-Glutamine → D-Glucosamine 6-phosphate + L-Glutamate  (cytosol)
   Genes: WP_092575165.1

111. Phosphoglucosamine mutase (PGAMT), EC 5.4.2.10
   D-Glucosamine 1-phosphate ⇌ D-Glucosamine 6-phosphate  (cytosol)

112. Glutamate racemase (GLUR), EC 5.1.1.3
   D-Glutamate ⇌ L-Glutamate  (cytosol)
   Genes: WP_092574210.1

113. Myo-inositol 1-phosphatase (MI1PP), EC 3.1.3.25
   H2O + 1D-myo-Inositol 1-phosphate → Myo-Inositol + Phosphate  (cytosol)
   Genes: WP_092577514.1

114. Undecaprenyl-diphosphatase (UDCPDP)
   H2O + Undecaprenyl diphosphate → H+ + Phosphate + Undecaprenyl phosphate  (cytosol)
   Genes: WP_092575490.1

115. Undecaprenol-phosphate galactosephosphotransferase (UDCPGT)
   2 H+ + Undecaprenyl phosphate + UDPgalactose → UMP + Undecaprenyl diphosphate galactose  (cytosol)

116. Undecaprenyl-diphosphatase (periplasm) (UDCPDPex)
   H2O + Undecaprenyl diphosphate → H+ + Phosphate + Undecaprenyl phosphate  (extracellular space)
   Genes: WP_092575490.1

117. GDP-mannose phyrophosphatase (GDPMNP), EC 3.6.1.21
   GDP-D-mannose + H2O → GMP + 2 H+ + D-Mannose 1-phosphate  (cytosol)
   Genes: WP_092578614.1

118. Mannose-1-phosphate guanylyltransferase (GDP) (MAN1PT2), EC 2.7.7.22
   GDP + H+ + D-Mannose 1-phosphate → GDP-D-mannose + Phosphate  (cytosol)
   Genes: WP_092580243.1